Glutathione metabolism in Sulfitobacter sabulilitoris

Class: Sulfur metabolism. Proteins placed by automatic annotation (unreviewed entries).

Member: glutathione gamma-glutamate hydrolase (EC 3.4.19.13); gamma-glutamyltransferase (EC 2.3.2.2). Genes: ggt (FDT80_12310, A0A5S3PCQ5)
  glutathione + H2O = L-cysteinylglycine + L-glutamate [RHEA:28807]
  an S-substituted glutathione + H2O = an S-substituted L-cysteinylglycine + L-glutamate [RHEA:59468]
  an N-terminal (5-L-glutamyl)-[peptide] + an alpha-amino acid = 5-L-glutamyl amino acid + an N-terminal L-alpha-aminoacyl-[peptide] [RHEA:23904]
